Organism: Triticum aestivum
Source: MapMan bin assignment (PLAZA 5.0)

Genes assigned to this bin (3):
- LOC123043689 (actin-related protein 2/3 complex subunit 5A)
- LOC123051557 (actin-related protein 2/3 complex subunit 5A)
- LOC123187482 (actin-related protein 2/3 complex subunit 5A)

MapMan bin: Cytoskeleton organisation > microfilament network > actin polymerisation > Arp2/3 actin polymerization initiation complex > component ArpC5
Identifier: 20.2.2.1.7
Parent bin: Cytoskeleton organisation > microfilament network > actin polymerisation > Arp2/3 actin polymerization initiation complex
